One subsystem of EMBL GEMs Azospirillum humicireducens SgZ 5, a genome-scale metabolic model of Azospirillum humicireducens SgZ 5: 3 reactions and 3 genes.
The model file names no subsystems; reactions are grouped by the subsystem or pathway that their identifiers have in BiGG, VMH, KEGG or MetaCyc, so a group may be only a fragment of its pathway.

1. HPA permease
   H+ [periplasm] + 3 Hydroxyphenylacetic acid [periplasm] → H+ [cytosol] + 3 Hydroxyphenylacetic acid [cytosol]
   Genes: WP_063633873.1

2. HPA monooxygenase, EC 1.14.14.9
   H+ + NADH + O2 + 3 Hydroxyphenylacetic acid → H2O + NAD+ + 3-4-Dihydroxyphenylacetate  (cytosol)

3. Phenylacetic acid transport via outer membrane porin
   Phenylacetic acid [extracellular space] ⇌ Phenylacetic acid [periplasm]
   Genes: WP_063635817.1 or WP_063635978.1

Genes: WP_063633873.1, WP_063635817.1, WP_063635978.1

Subsystem: Aromatic Acid Breakdown